Medicarpin biosynthesis

Organism: Citrullus lanatus
Source: Plant Reactome R-CLA-1119453; GO: flavonoid phytoalexin biosynthetic process (GO:0009716)

Inferred computationally, by protein orthology, from the curated rice pathway; names of forms and residue numbers follow that pathway's proteins.

Part of: Secondary metabolism

Steps:

1. 2-hydroxyformononetin+NADPH->(-)-vestitone+NADP+
Equation: 2-hydroxyformononetin + NADPH + H+ -> (-)-vestitone + NADP+
Takes place in: cytosol
Enzyme or catalyst: Cla002685, 2'-hydroxyisoflavone reductase activity (EC 1.3.1.45)

Genes (1): Cla002685